Exchange and demand reactions in Vibrio xiamenensis CGMCC 1 10228
Subsystem of EMBL GEMs Vibrio xiamenensis CGMCC 1 10228, a genome-scale metabolic model of Vibrio xiamenensis CGMCC 1 10228. It holds 275 reactions.

Boundary reactions, extracellular space, both ways: (R)-Propane-1,2-diol; (S)-Propane-1,2-diol; D-Glucose; H2O; 1,4-alpha-D-glucan; 2',3'-Cyclic AMP; 2',3'-Cyclic CMP; 2',3'-Cyclic GMP; 2',3'-Cyclic UMP; H+; 2-Phosphoglycolate; L-Leucine; 3'-AMP; 3'-cmp; 3'-GMP; 3 Hydroxyphenylacetic acid; 3-Hydroxypropanoate; 3-Oxoadipate; L-alanine-D-glutamate-meso-2,6-diaminoheptanedioate; 3'-UMP; 4-Hydroxyphenylacetaldehyde; L-Alanine; 4-Hydroxy-L-threonine; Chloride; L-alanine-D-glutamate-meso-2,6-diaminoheptanedioate-D-alanine; 5-Dehydro-D-gluconate; Dextrin; Starch; L-Arabinose; Alpha-L-Arabinan (3 subunits); L Arabinitol; 4-Aminobutanoate; Acetoacetate; Acetaldehyde; N-Acetyl-D-galactosamine 1-phosphate; N-Acetyl-D-glucosamine 1-phosphate; N-Acetyl-D-glucosamine; Acetate; Choline; Phosphate; O-Acetyl-L-serine; Adenosine; Inosine; Ammonium; Adenine; Agmatine; L-Malate; D-Alanyl-D-alanine; L-Asparagine; L-Cysteine; D-Alanine; L-Glutamine; Glycine; L-Serine; L-Threonine; L-Arginine; Allantoin; AMP; Cys-Gly; Maltose; Maltotriose; N-Acetyl-D-glucosamine(anhydrous)N-Acetylmuramic acid; D Arabinose; Fe3+; Arbutin; L-Lysine; Ornithine; L-Aspartate; L-Phenylalanine; Arsenite; Arsenate; Potassium; L-Proline; Cellobiose; Methanol; Alpha Methyl D glucoside; Beta Methylglucoside; Butanol; Butanesulfonate; Butyrate (n-C4:0); Calcium; Choline sulfate; N,N'-diacetylchitobiose; Citrate; Magnesium; Mn2+; Co2+; Zinc; Succinate; Formate; Cold adapted KDO(2)-lipid (A); CMP; CO2; L-Carnitine; Cytosine; Cu2+; Cu+; Hydrogen cyanide; O2; L-Glutamate; Cytidine; Deoxyadenosine; Deoxyinosine; DAMP; Decanoate (n-C10:0); DCMP; Deoxycytidine; Dodecanoate (n-C12:0); DGMP; Deoxyguanosine; DIMP; D-Lactate; Dimethyl sulfide; Dimethyl sulfoxide; DTMP; DUMP; Deoxyuridine; Phosphoethanolamine KDO(2)-lipid (A); D-Galacturonate; Hexadecanoate (n-C16:0); Hexadecenoate (n-C16:1); Octadecanoate (n-C18:0); Octadecenoate (n-C18:1); Tetradecanoate (n-C14:0); Ethanolamine; Ethanesulfonate; Ethanol; H2; Formaldehyde; Fe2+; Enterochelin; Fe-enterobactin; Ferrioxamine-G-fe; Ferrioxamine-G; D-Fructose; D-Fructuronate; Fumarate; D-Glucose 1-phosphate; Sn-Glycero-3-phosphocholine; Sn-Glycero-3-phosphoethanolamine; Glycerophosphoglycerol; Sn-Glycero-3-phospho-1-inositol; Glycerophosphoserine; Alpha-D-Galactose 1-phosphate; D-Galactose; Beta D-Galactose; Reduced glutathione; D-Gluconate; D-Glucuronate 1-phosphate; D-Glucuronate.
Boundary reactions, extracellular space, both ways: Beta-1,3/1,4-glucan (Barley, n=6, Glc beta1->3,4 Glc); Beta-1,3/1,4-glucan (Barley, n=4, Glc beta1->3,4 Glc); Glycerol 3-phosphate; D-Glyceraldehyde; Glycine betaine; Glycerol 2-phosphate; Glycolate; Glycerol; 4-Amino-4-deoxy-L-arabinose modified core oligosaccharide lipid A (G. metallireducens, variant 1); GMP; Guanosine; Hydrogen peroxide; Guanine; Hydrogen sulfide; L-Histidine; L-Homoserine; 4-Hydroxyphenylacetate; Hydroquinone; Hypoxanthine; Hexanoate (n-C6:0); Taurine; L-Idonate; L-Isoleucine; IMP; Indole; Myo-Inositol; Isethionic acid; KDO(2)-lipid IV(A); Alpha L Arabinan; Lactose; L-alanine-D-glutamate; L-alanine-L-glutamate; KDO(2)-lipid (A); Lipoate; L-Lactate; Laminaribiose; L-Lyxose; Maltohexaose; Maltopentaose; Maltotetraose; Two linked disacharide pentapeptide murein units (uncrosslinked, middle of chain); Two disacharide linked murein units, pentapeptide crosslinked tetrapeptide (A2pm->D-ala) (middle of chain); Two disacharide linked murein units, pentapeptide corsslinked tripeptide (A2pm->A2pm) (middle of chain); Three linked disacharide pentapeptide murein units (uncrosslinked, middle of chain); Three disacharide linked murein units (pentapeptide crosslinked tetrapeptide (A2pm->D-ala) tetrapeptide corsslinked tetrapeptide (A2pm->D-ala)) (middle of chain); Melibiose; L-Methionine; S-Methyl-L-methionine; D-Mannitol; Molybdate; Undecaprenyl-diphospho-N-acetylmuramoyl-(N-acetylglucosamine)-L-ala-D-glu-meso-2,6-diaminopimeloyl-D-ala-D-ala; Undecaprenyl diphosphate; Methanesulfonate; Nitrous oxide; Nicotinate; NMN; Nitrite; UMP; N Ribosylnicotinamide C11H15N2O5; Nitrate; Nitric oxide; Uridine; Octanoate (n-C8:0); Phenylacetaldehyde; Phenylacetic acid; (R)-Pantothenate; Propionate (n-C3:0); Phenylpropanoate; L-Prolinylglycine; Putrescine; Pyridoxamine; Pyruvate; Quinate; UDPglucose; Sulfate; L-Tryptophan; L-Tyrosine; L-Valine; Raffinose; Spermidine; Thiocyanate; UDPgalactose; Urea; D-Ribose; L-Rhamnose; Salmochelin-S4-Fe-III; Salmochelin-S4; D-Sorbitol; Sulfite; Sulfur; Sucrose; Sulfoacetate; D-tartrate; Tetrathionate; Thiamin; Thymidine; Trimethylamine; Trimethylamine N-oxide; Toluene; Trehalose; Thiosulfate; Tetradecenoate (n-C14:1); Tyramine; UDP-N-acetyl-D-glucosamine; Undecaprenyl phosphate; UDP-N-acetyl-D-galactosamine; UDP-D-glucuronate; Uracil; Xanthine; Xanthosine 5'-phosphate; Xanthosine; Xylan (4 backbone units, 1 glcur side chain); Xylotriose; D-Xylose; Xylobiose; L-Xylulose.
Boundary reactions, cytosol, leaves the system: 2-Octaprenyl-6-hydroxyphenol; P-Cresol; 4-Hydroxy-benzyl alcohol; 5'-deoxyribose; Bis-molybdopterin guanine dinucleotide; Heme O; 4-hydroxy-5-methyl-3(2H)-furanone; Lipoate (protein bound); Siroheme.